One subsystem of KBase model GCF_000346595.1, a genome-scale metabolic model of Candidatus Liberibacter asiaticus str. gxpsy: 3 reactions and 3 genes.
The model file names no subsystems; reactions are grouped by the subsystem or pathway that their identifiers have in BiGG, VMH, KEGG or MetaCyc, so a group may be only a fragment of its pathway.

1. UDP-N-acetylmuramate:L-alanine ligase (ADP-forming), EC 6.3.2.8
   ATP + L-Alanine + UDP-MurNAc -> ADP + Phosphate + H+ + UDP-N-acetylmuramoyl-L-alanine  (cytosol)
   Genes: WSI_RS04835

2. UDP-N-acetylmuramoyl-L-alanine:D-glutamate ligase(ADP-forming), EC 6.3.2.9
   ATP + D-Glutamate + UDP-N-acetylmuramoyl-L-alanine -> ADP + Phosphate + H+ + UDP-N-acetylmuramoyl-L-alanyl-D-glutamate  (cytosol)
   Genes: WSI_RS04850

3. glutamate racemase, EC 5.1.1.3
   L-Glutamate <-> D-Glutamate  (cytosol)
   Genes: WSI_RS03910

Genes: WSI_RS04835, WSI_RS04850, WSI_RS03910

Subsystem: D-Glutamine and D-glutamate metabolism